A KEGG organism pathway
Organism: Acinetobacter schindleri (Prokaryotes > Bacteria > other Gammaproteobacteria > Acinetobacter)
The steps and any description are KEGG's general ones. This genome's genes are matched to them by orthology.

Reactions
- Succinate + Quinone => Fumarate + Hydroquinone. Quinone + Succinate <=> Hydroquinone + Fumarate (R02164, EC 1.3.5.1). Catalysed by succinate dehydrogenase flavoprotein subunit: sdhA (AsACE_CH00818); succinate dehydrogenase iron-sulfur subunit: sdhB (AsACE_CH00819); succinate dehydrogenase cytochrome b subunit: sdhC-2 (AsACE_CH02379), sdhC-1 (AsACE_CH00816); succinate dehydrogenase membrane anchor subunit: sdhD (AsACE_CH00817).
- Ubiquinone + NADH + H+ => Ubiquinol + NAD+. Ubiquinone + NADH + H+ + 4 H+ <=> Ubiquinol + NAD+ + 4 H+ (R11945, EC 7.1.1.2). Catalysed by NADH-quinone oxidoreductase subunit A: nuoA (AsACE_CH02195); NADH-quinone oxidoreductase subunit B: nuoB (AsACE_CH02194); NADH-quinone oxidoreductase subunit E: nuoE (AsACE_CH02192); NADH-quinone oxidoreductase subunit F: nuoF (AsACE_CH02191); NADH-quinone oxidoreductase subunit G: nuoG (AsACE_CH02190); NADH-quinone oxidoreductase subunit H: nuoH (AsACE_CH02189); NADH-quinone oxidoreductase subunit I: nuoI (AsACE_CH02188); NADH-quinone oxidoreductase subunit J: nuoJ (AsACE_CH02187); NADH-quinone oxidoreductase subunit K: nuoK (AsACE_CH02186); NADH-quinone oxidoreductase subunit L: nuoL (AsACE_CH02185); NADH-quinone oxidoreductase subunit M: nuoM (AsACE_CH02184); NADH-quinone oxidoreductase subunit N: nuoN (AsACE_CH02183); NADH-quinone oxidoreductase subunit C/D: nuoCD (AsACE_CH02193).

Other genes on the map
- ndh (AsACE_CH01803): NADH dehydrogenase [K03885; EC 1.6.5.9]
- cyoE (AsACE_CH01655): protoheme IX farnesyltransferase [K02257; EC 2.5.1.141]
- cyoD (AsACE_CH01654): cytochrome o ubiquinol oxidase subunit 4 [K02300]
- cyoC (AsACE_CH01653): cytochrome o ubiquinol oxidase subunit 3 [K02299]
- cyoB (AsACE_CH01652): cytochrome o ubiquinol oxidase subunit 1 [K02298; EC 7.1.1.3]
- cyoA (AsACE_CH01651): cytochrome o ubiquinol oxidase subunit 2 [K02297; EC 7.1.1.3]
- AsACE_CH00735: cytochrome d terminal oxidase subunit 1 protein [K00425; EC 7.1.1.7]
- cydA (AsACE_CH01591): cytochrome d ubiquinol oxidase subunit 1 [K00425; EC 7.1.1.7]
- AsACE_CH00736: cytochrome d terminal oxidase subunit 2 protein [K00426; EC 7.1.1.7]
- cydB (AsACE_CH01592): cytochrome d terminal oxidase subunit 2 [K00426; EC 7.1.1.7]
- atpA (AsACE_CH02735): ATP synthase subunit alpha [K02111; EC 7.1.2.2, 7.2.2.1]
- atpD (AsACE_CH02733): ATP synthase subunit beta [K02112; EC 7.1.2.2, 7.2.2.1]
- atpG (AsACE_CH02734): ATP synthase subunit gamma [K02115]
- atpH (AsACE_CH02736): ATP synthase subunit delta [K02113]
- atpC (AsACE_CH02732): ATP synthase subunit epsilon [K02114]
- atpB (AsACE_CH02739): ATP synthase subunit A [K02108]
- atpF (AsACE_CH02737): ATP synthase subunit B [K02109]
- atpE (AsACE_CH02738): ATP synthase subunit C [K02110]
- ppa (AsACE_CH02696): inorganic pyrophosphatase [K01507; EC 3.6.1.1]
- ppk (AsACE_CH00796): polyphosphate kinase [K00937; EC 2.7.4.1]

Compounds on the reference map, across all species
H2O; ATP; NAD+; NADH; Oxygen; ADP; Orthophosphate; Diphosphate; Succinate; H+; Fumarate; Triphosphate

Name of this pathway: Oxidative phosphorylation - Acinetobacter schindleri
KEGG pathway asj00190
Class: Metabolism > Energy metabolism

Modules complete in this genome
- NADH:quinone oxidoreductase, prokaryotes (M00144)
- Succinate dehydrogenase, prokaryotes (M00149)
- Cytochrome o ubiquinol oxidase (M00417)
- F-type ATPase, prokaryotes and chloroplasts (M00157)
